A KEGG organism pathway
Organism: Moritella yayanosii (Prokaryotes > Bacteria > other Gammaproteobacteria > Moritella)
Derived from the reference map by orthology, which does not show that the pathway is active here.

Reaction sequence 1
(1) Acetyl-CoA + Oxaloacetate <=> Citrate. Citrate + CoA <=> Acetyl-CoA + H2O + Oxaloacetate (R00351, EC 2.3.3.1, 2.3.3.5). Catalysed by citrate synthase: gltA (MORIYA_1038); 2-methylcitrate synthase: prpC (MORIYA_0359).
(2) Citrate <=> cis-Aconitate. Citrate <=> cis-Aconitate + H2O (R01325, EC 4.2.1.3). Catalysed by aconitate hydratase 2 / 2-methylisocitrate dehydratase: acnB (MORIYA_3330).
(3) cis-Aconitate <=> Isocitrate. Isocitrate <=> cis-Aconitate + H2O (R01900, EC 4.2.1.3). Catalysed by aconitate hydratase 2 / 2-methylisocitrate dehydratase: acnB.
(4) Isocitrate => Glyoxylate. Isocitrate <=> Succinate + Glyoxylate (R00479, EC 4.1.3.1). Catalysed by isocitrate/methylisocitrate lyase: MORIYA_3799, aceA (MORIYA_3835).
(5) Acetyl-CoA + Glyoxylate <=> (S)-Malate. (S)-Malate + CoA <=> Acetyl-CoA + H2O + Glyoxylate (R00472, EC 2.3.3.9). Catalysed by malate synthase: aceB (MORIYA_3798).
(6) (S)-Malate <=> Oxaloacetate. (S)-Malate + NAD+ <=> Oxaloacetate + NADH + H+ (R00342, EC 1.1.1.37). Catalysed by malate dehydrogenase: mdh (MORIYA_3422).

Reaction sequence 2 (genes listed for only part of it)
(1) D-Ribulose 1,5-bisphosphate => 2-Phosphoglycolate + 3-Phospho-D-glycerate. Reaction R03140. No gene is listed for this step.
(2) 2-Phosphoglycolate => Glycolate. 2-Phosphoglycolate + H2O <=> Glycolate + Orthophosphate (R01334, EC 3.1.3.18). Catalysed by phosphoglycolate phosphatase: gph (MORIYA_3369).
(3) Glycolate + Oxygen <=> Glyoxylate + Hydrogen peroxide. Reaction R00475. No gene is listed for this step.
(4) Hydrogen peroxide => Oxygen. Reaction R00009. No gene is listed for this step.
(5) From the product of step 3: Glyoxylate + L-Glutamate => 2-Oxoglutarate + Glycine. Glycine + 2-Oxoglutarate <=> Glyoxylate + L-Glutamate (R00372, EC 2.6.1.44, 2.6.1.-). Catalysed by alanine-glyoxylate transaminase / serine-glyoxylate transaminase / serine-pyruvate transaminase: MORIYA_3210; 2-aminoadipate transaminase: MORIYA_1689.
Alternative to step 5: Glyoxylate => Glycine. L-Alanine + Glyoxylate <=> Pyruvate + Glycine (R00369, EC 2.6.1.44, 2.6.1.-). Catalysed by alanine-glyoxylate transaminase / serine-glyoxylate transaminase / serine-pyruvate transaminase: MORIYA_3210; 2-aminoadipate transaminase: MORIYA_1689.
(6) Glycine => L-Serine. 5,10-Methylenetetrahydrofolate + Glycine + H2O <=> Tetrahydrofolate + L-Serine (R00945, EC 2.1.2.1). Catalysed by glycine hydroxymethyltransferase: glyA (MORIYA_3711).
(7) L-Serine + Glyoxylate <=> Hydroxypyruvate + Glycine (R00588, EC 2.6.1.45). Catalysed by alanine-glyoxylate transaminase / serine-glyoxylate transaminase / serine-pyruvate transaminase: MORIYA_3210.
(8) Hydroxypyruvate => D-Glycerate. D-Glycerate + NAD+ <=> Hydroxypyruvate + NADH + H+ (R01388, EC 1.1.1.29). Catalysed by glycerate dehydrogenase: MORIYA_1640.
(9) D-Glycerate => 3-Phospho-D-glycerate. ATP + D-Glycerate <=> ADP + 3-Phospho-D-glycerate (R01514, EC 2.7.1.31). Catalysed by D-glycerate 3-kinase: MORIYA_0935.
(10) From the product of step 7: Glycine => Ammonia. Glycine + Tetrahydrofolate + NAD+ <=> 5,10-Methylenetetrahydrofolate + Ammonia + CO2 + NADH + H+ (R01221, EC 1.4.1.27). Catalysed by glycine cleavage system P protein (glycine dehydrogenase): gcvP (MORIYA_2071); dihydrolipoyl dehydrogenase: MORIYA_0578, lpd (MORIYA_3305), MORIYA_4305; glycine cleavage system T protein (aminomethyltransferase): gcvT (MORIYA_2073); glycine cleavage system H protein: gcvH (MORIYA_2072).

Further reactions
Acetyl-CoA => Acetoacetyl-CoA. 2 Acetyl-CoA <=> CoA + Acetoacetyl-CoA (R00238, EC 2.3.1.9). Catalysed by acetyl-CoA C-acetyltransferase: putative thiolase (MORIYA_0911), atoB (MORIYA_2903).
Formate <=> CO2. Formate + NAD+ <=> H+ + CO2 + NADH (R00519, EC 1.17.1.9). Catalysed by formate dehydrogenase major subunit: MORIYA_4230.
Glycolate <=> Glyoxylate. Glycolate + NAD+ <=> Glyoxylate + NADH + H+ (R00717, EC 1.1.1.29). Catalysed by glycerate dehydrogenase: MORIYA_1640.
L-Glutamate => L-Glutamine. ATP + L-Glutamate + Ammonia <=> ADP + Orthophosphate + L-Glutamine (R00253, EC 6.3.1.2). Catalysed by glutamine synthetase: MORIYA_0464, glnA (MORIYA_3084).
Acetate => Acetyl-CoA. ATP + Acetate + CoA <=> AMP + Diphosphate + Acetyl-CoA (R00235, EC 6.2.1.1). Catalysed by acetyl-CoA synthetase: acs (MORIYA_2599).
4-Hydroxy-2-oxoglutarate <=> Pyruvate + Glyoxylate (R00470, EC 4.1.3.42). Catalysed by 2-dehydro-3-deoxyphosphogluconate aldolase / (4S)-4-hydroxy-2-oxoglutarate aldolase: eda (MORIYA_3547).
N-Formylderivatives => Formate. 10-Formyltetrahydrofolate + H2O <=> Formate + Tetrahydrofolate (R00944, EC 3.5.1.10). Catalysed by formyltetrahydrofolate deformylase: purU (MORIYA_3927).

Compounds on the reference map, across all species
Oxygen; CO2; Ammonia; Pyruvate; Acetyl-CoA; L-Glutamate; 2-Oxoglutarate; Hydrogen peroxide; Acetate; Oxaloacetate; Glycine; Succinate; Glyoxylate; L-Aspartate; Formate; L-Glutamine; L-Serine; Succinyl-CoA; Propanoyl-CoA; Glycerone phosphate; Butanoyl-CoA; (S)-Malate; Citrate; Glycolate; Hydroxypyruvate; 3-Phospho-D-glycerate; Oxalate; D-Glycerate; Glycolaldehyde; Isocitrate; Oxalyl-CoA; Acetoacetyl-CoA; cis-Aconitate; meso-Tartaric acid; 2-Phospho-D-glycerate; (S)-Methylmalonyl-CoA; Formyl-CoA; Crotonoyl-CoA; Pentanoyl-CoA; (R,R)-Tartaric acid; Dihydroxyfumarate; 2-Phosphoglycolate; 4-Hydroxy-2-oxoglutarate; 2-Hydroxy-3-oxopropanoate; D-Ribulose 1,5-bisphosphate; (R)-Methylmalonyl-CoA; Ethylene glycol; Mesaconate; 3-Ethylmalate; 3-Oxalomalate; 3-Propylmalate; Formyl phosphate; 2-Hydroxy-3-oxoadipate; 2-Hydroxy-3-oxosuccinate; trans-2,3-Epoxysuccinate; (R)-3-Hydroxybutanoyl-CoA; L-threo-3-Methylaspartate; L-Malyl-CoA; Iminoaspartate; L-erythro-3-Methylmalyl-CoA; 2-Methylfumaryl-CoA; N-Formylderivatives; (2S)-Ethylmalonyl-CoA; (2S)-Methylsuccinyl-CoA; D-erythro-3-Hydroxyaspartate; (2R)-Ethylmalonyl-CoA; D-Ribulose 1-phosphate

This pathway is Glyoxylate and dicarboxylate metabolism - Moritella yayanosii.
KEGG pathway mya00630
Class: Metabolism > Carbohydrate metabolism

Modules complete in this genome
Glyoxylate cycle (M00012)
Glycine cleavage system (M00621)

Related pathways
Glycolysis / Gluconeogenesis; Citrate cycle (TCA cycle); Pentose phosphate pathway; Ascorbate and aldarate metabolism; Fatty acid degradation; Purine metabolism; Alanine, aspartate and glutamate metabolism; Glycine, serine and threonine metabolism; Cysteine and methionine metabolism; Pyruvate metabolism; Carbon fixation by Calvin cycle; Vitamin B6 metabolism; Nitrogen metabolism
